# Biosynthesis of unsaturated fatty acids - Capsella rubella (pink shepherd's-purse)
KEGG pathway crb01040
Organism: Capsella rubella (pink shepherd's-purse) (Eukaryotes > Plants > Eudicots > Mustard family)
Projected from a reference pathway through KEGG orthologs, so not all of it need apply to this organism.
Class: Metabolism > Lipid metabolism

beta-Oxidation, peroxisome, VLCFA (module M00861, partly present):
Step 1: (6Z,9Z,12Z,15Z,18Z,21Z)-Tetracosahexaenoyl-CoA => (2E,6Z,9Z,12Z,15Z,18Z,21Z)-Tetracosaheptaenoyl-CoA. (6Z,9Z,12Z,15Z,18Z,21Z)-Tetracosahexaenoyl-CoA + Oxygen <=> (2E,6Z,9Z,12Z,15Z,18Z,21Z)-Tetracosaheptaenoyl-CoA + Hydrogen peroxide (R07934, EC 1.3.3.6). Catalysed by acyl-CoA oxidase: 17874753, 17879199, 17884842, 17887793, 17899437.
Step 2: (2E,6Z,9Z,12Z,15Z,18Z,21Z)-Tetracosaheptaenoyl-CoA => (3R,6Z,9Z,12Z,15Z,18Z,21Z)-3-Hydroxytetracosahexaenoyl-CoA. Reaction R07935. No gene is listed for this step.
Step 3: (3R,6Z,9Z,12Z,15Z,18Z,21Z)-3-Hydroxytetracosahexaenoyl-CoA => (6Z,9Z,12Z,15Z,18Z,21Z)-3-Oxotetracosahexaenoyl-CoA. Reaction R07936. No gene is listed for this step.
Step 4: (6Z,9Z,12Z,15Z,18Z,21Z)-3-Oxotetracosahexaenoyl-CoA => (4Z,7Z,10Z,13Z,16Z,19Z)-Docosahexaenoyl-CoA. (4Z,7Z,10Z,13Z,16Z,19Z)-Docosahexaenoyl-CoA + Acetyl-CoA <=> CoA + (6Z,9Z,12Z,15Z,18Z,21Z)-3-Oxotetracosahexaenoyl-CoA (R07937, EC 2.3.1.16). Catalysed by acetyl-CoA acyltransferase 1: 17876966, 17888331, 17900710.
Step 5: New starting compound: (6Z,9Z,12Z,15Z,18Z)-Tetracosapentaenoyl-CoA => (2E,6Z,9Z,12Z,15Z,18Z)-Tetracosahexaenoyl-CoA. (6Z,9Z,12Z,15Z,18Z)-Tetracosapentaenoyl-CoA + Oxygen <=> (2E,6Z,9Z,12Z,15Z,18Z)-Tetracosahexaenoyl-CoA + Hydrogen peroxide (R07950, EC 1.3.3.6). Catalysed by acyl-CoA oxidase: 17874753, 17879199, 17884842, 17887793, 17899437.
Step 6: (2E,6Z,9Z,12Z,15Z,18Z)-Tetracosahexaenoyl-CoA => (3R,6Z,9Z,12Z,15Z,18Z)-3-Hydroxytetracosapentaenoyl-CoA. Reaction R07951. No gene is listed for this step.
Step 7: (3R,6Z,9Z,12Z,15Z,18Z)-3-Hydroxytetracosapentaenoyl-CoA => (6Z,9Z,12Z,15Z,18Z)-3-Oxotetracosapentaenoyl-CoA. Reaction R07952. No gene is listed for this step.
Step 8: (6Z,9Z,12Z,15Z,18Z)-3-Oxotetracosapentaenoyl-CoA => (4Z,7Z,10Z,13Z,16Z)-Docosapentaenoyl-CoA. (4Z,7Z,10Z,13Z,16Z)-Docosapentaenoyl-CoA + Acetyl-CoA <=> CoA + (6Z,9Z,12Z,15Z,18Z)-3-Oxotetracosapentaenoyl-CoA (R07953, EC 2.3.1.16). Catalysed by acetyl-CoA acyltransferase 1: 17876966, 17888331, 17900710.

Further reactions:
  (4Z,7Z,10Z,13Z,16Z,19Z)-Docosahexaenoyl-CoA => (4Z,7Z,10Z,13Z,16Z,19Z)-Docosahexaenoic acid. (4Z,7Z,10Z,13Z,16Z,19Z)-Docosahexaenoyl-CoA + H2O <=> CoA + (4Z,7Z,10Z,13Z,16Z,19Z)-Docosahexaenoic acid (R08180, EC 3.1.2.2). Catalysed by acyl-coenzyme A thioesterase 1/2/4: 17881051, 17900498.
  Palmitoyl-CoA => Hexadecanoic acid. Palmitoyl-CoA + H2O <=> CoA + Hexadecanoic acid (R01274, EC 3.1.2.2). Catalysed by acyl-coenzyme A thioesterase 1/2/4: 17881051, 17900498.
  Octadecanoyl-[acyl-carrier protein] => Oleoyl-[acyl-carrier protein]. Octadecanoyl-[acyl-carrier protein] + 2 Reduced ferredoxin + Oxygen + 2 H+ <=> Oleoyl-[acyl-carrier protein] + 2 Oxidized ferredoxin + 2 H2O (R03370, EC 1.14.19.2). Catalysed by acyl-[acyl-carrier protein] desaturase: 17881420, 17884225, 17887583, 17892070, 17892815, 17897283.
  3-Oxostearoyl-CoA + NADPH + H+ => NADP+ + 3-Hydroxyoctadecanoyl-CoA. 3-Oxostearoyl-CoA + NADPH + H+ <=> 3-Hydroxyoctadecanoyl-CoA + NADP+ (R07759, EC 1.1.1.330). Catalysed by 17beta-estradiol 17-dehydrogenase / very-long-chain 3-oxoacyl-CoA reductase: 17894247, 17897761.
  3-Hydroxyoctadecanoyl-CoA => (2E)-Octadecenoyl-CoA. 3-Hydroxyoctadecanoyl-CoA <=> (2E)-Octadecenoyl-CoA + H2O (R07760, EC 4.2.1.134). Catalysed by very-long-chain (3R)-3-hydroxyacyl-CoA dehydratase: 17876617, 17881691.
  NADPH + H+ + (2E)-Octadecenoyl-CoA => Stearoyl-CoA. (2E)-Octadecenoyl-CoA + NADPH + H+ <=> Stearoyl-CoA + NADP+ (R07761, EC 1.3.1.93). Catalysed by very-long-chain enoyl-CoA reductase: 17884738.
  Oleoyl-CoA => (9Z)-Octadecenoic acid. Oleoyl-CoA + H2O <=> CoA + (9Z)-Octadecenoic acid (R08176, EC 3.1.2.2). Catalysed by acyl-coenzyme A thioesterase 1/2/4: 17881051, 17900498.
  Links Oleoyl-CoA and Linoleoyl-CoA. Oleoyl-CoA + 2 Ferrocytochrome b5 + Oxygen + 2 H+ <=> Linoleoyl-CoA + 2 Ferricytochrome b5 + 2 H2O (R11043, EC 1.14.19.6). Catalysed by omega-6 fatty acid desaturase / acyl-lipid omega-6 desaturase (Delta-12 desaturase): 17890721.
  gamma-Linolenoyl-CoA => (6Z,9Z,12Z)-Octadecatrienoic acid. gamma-Linolenoyl-CoA + H2O <=> CoA + (6Z,9Z,12Z)-Octadecatrienoic acid (R08181, EC 3.1.2.2). Catalysed by acyl-coenzyme A thioesterase 1/2/4: 17881051, 17900498.
  Linoleoyl-CoA => Linoleate. Linoleoyl-CoA + H2O <=> CoA + Linoleate (R08177, EC 3.1.2.2). Catalysed by acyl-coenzyme A thioesterase 1/2/4: 17881051, 17900498.
  (9Z,12Z,15Z)-Octadecatrienoyl-CoA => (9Z,12Z,15Z)-Octadecatrienoic acid. (9Z,12Z,15Z)-Octadecatrienoyl-CoA + H2O <=> CoA + (9Z,12Z,15Z)-Octadecatrienoic acid (R08178, EC 3.1.2.2). Catalysed by acyl-coenzyme A thioesterase 1/2/4: 17881051, 17900498.
  Stearoyl-CoA => Octadecanoic acid. Stearoyl-CoA + H2O <=> CoA + Octadecanoic acid (R08174, EC 3.1.2.2). Catalysed by acyl-coenzyme A thioesterase 1/2/4: 17881051, 17900498.
  Eicosanoyl-CoA => Icosanoic acid. Eicosanoyl-CoA + H2O <=> CoA + Icosanoic acid (R08175, EC 3.1.2.2). Catalysed by acyl-coenzyme A thioesterase 1/2/4: 17881051, 17900498.
  (5Z,8Z,11Z,14Z,17Z)-Icosapentaenoyl-CoA => (5Z,8Z,11Z,14Z,17Z)-Icosapentaenoic acid. (5Z,8Z,11Z,14Z,17Z)-Icosapentaenoyl-CoA + H2O <=> CoA + (5Z,8Z,11Z,14Z,17Z)-Icosapentaenoic acid (R08179, EC 3.1.2.2). Catalysed by acyl-coenzyme A thioesterase 1/2/4: 17881051, 17900498.
  8,11,14-Eicosatrienoyl-CoA => Dihomo-gamma-linolenate. 8,11,14-Eicosatrienoyl-CoA + H2O <=> CoA + Dihomo-gamma-linolenate (R08182, EC 3.1.2.2). Catalysed by acyl-coenzyme A thioesterase 1/2/4: 17881051, 17900498.
  Arachidonyl-CoA => Arachidonate. Arachidonyl-CoA + H2O <=> CoA + Arachidonate (R08183, EC 3.1.2.2). Catalysed by acyl-coenzyme A thioesterase 1/2/4: 17881051, 17900498.

Modules complete in this genome:
  Fatty acid elongation in endoplasmic reticulum (M00415)
